Organism: Zea mays
Source: MapMan bin assignment (MapMan store resource 537)

Phase (16):
LOC100193390 LOC100216688 LOC100273266 LOC100279847 LOC100280180 LOC100280542 LOC100280962 LOC100281974 LOC100282194 LOC100284347 LOC100284365 LOC100285690 LOC103636987 Zm00001d009529 Zm00001d030959 Zm00001d043816

Transfer phase (10):
- LOC100191408 (uncharacterized LOC100191408)
- LOC100192708 (uncharacterized LOC100192708)
- LOC100280739 (HESB-like domain-containing protein 2)
- LOC100280888 (aminomethyltransferase)
- LOC100282007 (uncharacterized LOC100282007)
- LOC100282014 (protein aq_1857)
- LOC100282756 (nucleotide-binding protein pseudogene)
- LOC100285374 (heat shock 70 kDa protein)
- LOC100286241 (heat shock 70 kDa protein)
- LOC103651583 (iron-sulfur cluster co-chaperone protein HscB homolog)

Export (2):
LOC100281926, LOC103634613

MapMan bin: Coenzyme metabolism > iron-sulfur cluster assembly machinery > mitochondrial ISC system
Identifier: 7.11.2
Parent bin: Coenzyme metabolism > iron-sulfur cluster assembly machinery
Child terms with annotated genes: Coenzyme metabolism > iron-sulfur cluster assembly machinery > mitochondrial ISC system > assembly phase (16); Coenzyme metabolism > iron-sulfur cluster assembly machinery > mitochondrial ISC system > transfer phase (10); Coenzyme metabolism > iron-sulfur cluster assembly machinery > mitochondrial ISC system > export machinery (2)
